# Steroid biosynthesis - Vigna angularis (adzuki bean)
KEGG pathway var00100
Organism: Vigna angularis (adzuki bean) (Eukaryotes > Plants > Eudicots > Pea family)
Genes are placed on KEGG's reference pathway by orthology. The organism may not use every step.
Class: Metabolism > Lipid metabolism

## Phytosterol biosynthesis, squalene 2,3-epoxide => campesterol/sitosterol (module M00917, complete in this genome)
Step 1: (S)-2,3-Epoxysqualene <=> Cycloartenol (R03200, EC 5.4.99.8). Catalysed by cycloartenol synthase: 108343827, 108345659, 108346678.
Step 2: Cycloartenol => 24-Methylidenecycloartanol. Cycloartenol + S-Adenosyl-L-methionine <=> 24-Methylidenecycloartanol + S-Adenosyl-L-homocysteine (R07481, EC 2.1.1.41). Catalysed by sterol 24-C-methyltransferase: 108332339.
Step 3: 24-Methylidenecycloartanol => 3beta-Hydroxy-4beta,14alpha-dimethyl-9beta,19-cyclo-5alpha-ergost-24(24(1))-en-4alpha-carboxylate. 24-Methylidenecycloartanol + 6 Ferrocytochrome b5 + 3 Oxygen + 6 H+ <=> 3beta-Hydroxy-4beta,14alpha-dimethyl-9beta,19-cyclo-5alpha-ergost-24(24(1))-en-4alpha-carboxylate + 6 Ferricytochrome b5 + 4 H2O (R12377, EC 1.14.18.10). Catalysed by plant 4,4-dimethylsterol C-4alpha-methyl-monooxygenase: 108324101, 108328655.
Step 4: 3beta-Hydroxy-4beta,14alpha-dimethyl-9beta,19-cyclo-5alpha-ergost-24(24(1))-en-4alpha-carboxylate => Cycloeucalenone. 3beta-Hydroxy-4beta,14alpha-dimethyl-9beta,19-cyclo-5alpha-ergost-24(24(1))-en-4alpha-carboxylate + NAD+ <=> Cycloeucalenone + NADH + CO2 + H+ (R12371, EC 1.1.1.418). Catalysed by plant 3beta-hydroxysteroid-4alpha-carboxylate 3-dehydrogenase: 108330047, 108340625.
Step 5: Cycloeucalenone => Cycloeucalenol. Reaction R12399. No gene is listed for this step.
Step 6: Cycloeucalenol <=> Obtusifoliol (R03775, EC 5.5.1.9). Catalysed by cycloeucalenol cycloisomerase: 108322558.
Step 7: Obtusifoliol => 4alpha-Methyl-5alpha-ergosta-8,14,24(28)-trien-3beta-ol. Obtusifoliol + 3 [Reduced NADPH---hemoprotein reductase] + 3 Oxygen <=> 4alpha-Methyl-5alpha-ergosta-8,14,24(28)-trien-3beta-ol + Formate + 3 [Oxidized NADPH---hemoprotein reductase] + 4 H2O (R05731, EC 1.14.14.154). Catalysed by sterol 14alpha-demethylase: 108347419.
Step 8: 4alpha-Methyl-5alpha-ergosta-8,14,24(28)-trien-3beta-ol => 4alpha-Methylfecosterol. 4alpha-Methyl-5alpha-ergosta-8,14,24(28)-trien-3beta-ol + NADPH + H+ <=> 4alpha-Methylfecosterol + NADP+ (R07483, EC 1.3.1.70). Catalysed by Delta14-sterol reductase: 108326294.
Step 9: 4alpha-Methylfecosterol <=> 24-Methylenelophenol (R07484, EC 5.3.3.5). Catalysed by cholestenol Delta-isomerase: 108344937.
Step 10: 24-Methylenelophenol => 24-Ethylidenelophenol. S-Adenosyl-L-methionine + 24-Methylenelophenol <=> S-Adenosyl-L-homocysteine + 24-Ethylidenelophenol (R05776, EC 2.1.1.143). Catalysed by 24-methylenesterol C-methyltransferase: 108337167, 108340969.
Step 11: 24-Ethylidenelophenol => 4alpha-Carboxy-stigmasta-7,24(24(1))-dien-3beta-ol. 24-Ethylidenelophenol + 6 Ferrocytochrome b5 + 3 Oxygen + 6 H+ <=> 4alpha-Carboxy-stigmasta-7,24(24(1))-dien-3beta-ol + 6 Ferricytochrome b5 + 4 H2O (R12379, EC 1.14.18.11). Catalysed by plant 4alpha-monomethylsterol monooxygenase: 108323132, 108323139.
Step 12: 4alpha-Carboxy-stigmasta-7,24(24(1))-dien-3beta-ol => Avenastenone. 4alpha-Carboxy-stigmasta-7,24(24(1))-dien-3beta-ol + NAD+ <=> Avenastenone + NADH + CO2 + H+ (R12376, EC 1.1.1.418). Catalysed by plant 3beta-hydroxysteroid-4alpha-carboxylate 3-dehydrogenase: 108330047, 108340625.
Step 13: Avenastenone => Delta7-Avenasterol. Reaction R12401. No gene is listed for this step.
Step 14: Delta7-Avenasterol => 5-Dehydroavenasterol. Delta7-Avenasterol + 2 Ferrocytochrome b5 + Oxygen + 2 H+ <=> 5-Dehydroavenasterol + 2 Ferricytochrome b5 + 2 H2O (R07486, EC 1.14.19.20). Catalysed by Delta7-sterol 5-desaturase: 108345518.
Step 15: 5-Dehydroavenasterol <=> Isofucosterol (R07487, EC 1.3.1.21). Catalysed by 7-dehydrocholesterol reductase: 108320607.
Step 16: Isofucosterol => beta-Sitosterol. Isofucosterol + NADPH + H+ <=> beta-Sitosterol + NADP+ (R07488, EC 1.3.1.-). Catalysed by Delta24-sterol reductase: 108340606.
Step 17: From the product of step 9: 24-Methylenelophenol => 3beta-Hydroxyergosta-7,24(24(1))-dien-4alpha-carboxylate. 24-Methylenelophenol + 6 Ferrocytochrome b5 + 3 Oxygen + 6 H+ <=> 3beta-Hydroxyergosta-7,24(24(1))-dien-4alpha-carboxylate + 6 Ferricytochrome b5 + 4 H2O (R12378, EC 1.14.18.11). Catalysed by plant 4alpha-monomethylsterol monooxygenase: 108323132, 108323139.
Step 18: 3beta-Hydroxyergosta-7,24(24(1))-dien-4alpha-carboxylate => Episterone. 3beta-Hydroxyergosta-7,24(24(1))-dien-4alpha-carboxylate + NAD+ <=> Episterone + NADH + CO2 + H+ (R12375, EC 1.1.1.418). Catalysed by plant 3beta-hydroxysteroid-4alpha-carboxylate 3-dehydrogenase: 108330047, 108340625.
Step 19: Episterone => Episterol. Reaction R12400. No gene is listed for this step.
Step 20: Episterol => 5-Dehydroepisterol. Episterol + 2 Ferrocytochrome b5 + Oxygen + 2 H+ <=> 5-Dehydroepisterol + 2 Ferricytochrome b5 + 2 H2O (R07491, EC 1.14.19.20). Catalysed by Delta7-sterol 5-desaturase: 108345518.
Step 21: 5-Dehydroepisterol <=> 24-Methylenecholesterol (R07492, EC 1.3.1.21). Catalysed by 7-dehydrocholesterol reductase: 108320607.
Step 22: 24-Methylenecholesterol => Campesterol. 24-Methylenecholesterol + NADPH + H+ <=> Campesterol + NADP+ (R07493, EC 1.3.1.-). Catalysed by Delta24-sterol reductase: 108340606.

## Cholesterol biosynthesis, FPP => cholesterol (module M00101, partly present)
Step 1: trans,trans-Farnesyl diphosphate => Presqualene diphosphate. 2 trans,trans-Farnesyl diphosphate <=> Diphosphate + Presqualene diphosphate (R00702, EC 2.5.1.21). Catalysed by farnesyl-diphosphate farnesyltransferase: 108340525.
Step 2: Presqualene diphosphate => Squalene. Presqualene diphosphate + NADPH + H+ <=> Diphosphate + Squalene + NADP+ (R02872, EC 2.5.1.21). Catalysed by farnesyl-diphosphate farnesyltransferase: 108340525.
Step 3: Squalene => (S)-2,3-Epoxysqualene. Squalene + Oxygen + [Reduced NADPH---hemoprotein reductase] <=> (S)-2,3-Epoxysqualene + [Oxidized NADPH---hemoprotein reductase] + H2O (R02874, EC 1.14.14.17). Catalysed by squalene monooxygenase: 108331915, 108338681, 108342749, 108342876, 108344729.
Step 4: (S)-2,3-Epoxysqualene => Lanosterol. Reaction R03199. No gene is listed for this step.
Step 5: Lanosterol => 4,4-Dimethyl-5alpha-cholesta-8,14,24-trien-3beta-ol. Lanosterol + 3 [Reduced NADPH---hemoprotein reductase] + 3 Oxygen <=> 4,4-Dimethyl-5alpha-cholesta-8,14,24-trien-3beta-ol + Formate + 3 [Oxidized NADPH---hemoprotein reductase] + 4 H2O (R05640, EC 1.14.14.154). Catalysed by sterol 14alpha-demethylase: 108347419.
Step 6: 4,4-Dimethyl-5alpha-cholesta-8,14,24-trien-3beta-ol => 14-Demethyllanosterol. 14-Demethyllanosterol + NADP+ <=> 4,4-Dimethyl-5alpha-cholesta-8,14,24-trien-3beta-ol + NADPH + H+ (R05639, EC 1.3.1.70). Catalysed by Delta14-sterol reductase: 108326294.
Step 7: 14-Demethyllanosterol => 4alpha-Methylzymosterol-4-carboxylate. Reaction R07509. No gene is listed for this step.
Step 8: 4alpha-Methylzymosterol-4-carboxylate => 3-Keto-4-methylzymosterol. Reaction R07494. No gene is listed for this step.
Step 9: 3-Keto-4-methylzymosterol => 4alpha-Methylzymosterol. Reaction R07495. No gene is listed for this step.
Step 10: 4alpha-Methylzymosterol => 4alpha-Carboxy-5alpha-cholesta-8,24-dien-3beta-ol. Reaction R12403. No gene is listed for this step.
Step 11: 4alpha-Carboxy-5alpha-cholesta-8,24-dien-3beta-ol => Zymosterone. Reaction R12404. No gene is listed for this step.
Step 12: Zymosterone => Zymosterol. Reaction R12405. No gene is listed for this step.
Step 13: Zymosterol <=> 5alpha-Cholest-8-en-3beta-ol. Zymosterol + NADPH + H+ <=> 5alpha-Cholest-8-en-3beta-ol + NADP+ (R07498, EC 1.3.1.72). Catalysed by Delta24-sterol reductase: 108340606.
Step 14: 5alpha-Cholest-8-en-3beta-ol => Lathosterol. Lathosterol <=> 5alpha-Cholest-8-en-3beta-ol (R03353, EC 5.3.3.5). Catalysed by cholestenol Delta-isomerase: 108344937.
Step 15: Lathosterol => 7-Dehydrocholesterol. Lathosterol + 2 Ferrocytochrome b5 + Oxygen + 2 H+ <=> 7-Dehydrocholesterol + 2 Ferricytochrome b5 + 2 H2O (R07215, EC 1.14.19.20). Catalysed by Delta7-sterol 5-desaturase: 108345518.
Step 16: 7-Dehydrocholesterol => Cholesterol. Cholesterol + NAD+ <=> 7-Dehydrocholesterol + NADH + H+ (R01451, EC 1.3.1.21). Catalysed by 7-dehydrocholesterol reductase: 108320607. Alternatively: Cholesterol + NADP+ <=> 7-Dehydrocholesterol + NADPH + H+ (R01456, EC 1.3.1.21). Catalysed by 7-dehydrocholesterol reductase: 108320607.

## Further reactions
Zymosterol => Fecosterol. S-Adenosyl-L-methionine + Zymosterol <=> S-Adenosyl-L-homocysteine + Fecosterol (R04427, EC 2.1.1.41). Catalysed by sterol 24-C-methyltransferase: 108332339.
beta-Sitosterol => Stigmasterol. beta-Sitosterol + NADPH + H+ + Oxygen <=> Stigmasterol + NADP+ + 2 H2O (R07489, EC 1.14.19.41). Catalysed by sterol 22-desaturase: 108340983.
Episterol => 5,7,24(28)-Ergostatrienol. Episterol + 2 Ferrocytochrome b5 + Oxygen + 2 H+ <=> 5,7,24(28)-Ergostatrienol + 2 Ferricytochrome b5 + 2 H2O (R07505). Catalysed by Delta7-sterol 5-desaturase: 108345518.
24-Methylenecholesterol => 24-epi-Campesterol. 24-Methylenecholesterol + NADPH + H+ <=> 24-epi-Campesterol + NADP+ (R11096, EC 1.3.1.-). Catalysed by Delta24-sterol reductase: 108340606.
24-epi-Campesterol => Brassicasterol. 24-epi-Campesterol + NADPH + H+ + Oxygen <=> Brassicasterol + NADP+ + 2 H2O (R11097, EC 1.14.19.41). Catalysed by sterol 22-desaturase: 108340983.
Lanosterol <=> 24,25-Dihydrolanosterol. Lanosterol + NADPH + H+ <=> 24,25-Dihydrolanosterol + NADP+ (R03689, EC 1.3.1.72). Catalysed by Delta24-sterol reductase: 108340606.
Lanosterol => 4,4-Dimethyl-5alpha-cholesta-8,14,24-trien-3beta-ol. Lanosterol + 6 Reduced ferredoxin + 6 H+ + 3 Oxygen <=> 4,4-Dimethyl-5alpha-cholesta-8,14,24-trien-3beta-ol + Formate + 6 Oxidized ferredoxin + 4 H2O (R12323, EC 1.14.15.36). Catalysed by sterol 14alpha-demethylase: 108347419.
14-Demethyllanosterol <=> 4,4-Dimethyl-5alpha-cholesta-8-en-3beta-ol. 14-Demethyllanosterol + NADPH + H+ <=> 4,4-Dimethyl-5alpha-cholesta-8-en-3beta-ol + NADP+ (R07499, EC 1.3.1.72). Catalysed by Delta24-sterol reductase: 108340606.
Zymosterol <=> 5alpha-Cholesta-7,24-dien-3beta-ol (R04804, EC 5.3.3.5). Catalysed by cholestenol Delta-isomerase: 108344937.
7-Dehydrodesmosterol <=> 7-Dehydrocholesterol. 7-Dehydrodesmosterol + NADPH + H+ <=> 7-Dehydrocholesterol + NADP+ (R07507, EC 1.3.1.72). Catalysed by Delta24-sterol reductase: 108340606.
Lathosterol <=> 5alpha-Cholesta-7,24-dien-3beta-ol. Lathosterol + NADP+ <=> 5alpha-Cholesta-7,24-dien-3beta-ol + NADPH + H+ (R05703, EC 1.3.1.72). Catalysed by Delta24-sterol reductase: 108340606.
Cholesterol <=> Desmosterol. Cholesterol + NADP+ <=> Desmosterol + H+ + NADPH (R01457, EC 1.3.1.72). Catalysed by Delta24-sterol reductase: 108340606.
Cholesterol ester => Cholesterol. Cholesterol ester + H2O <=> Cholesterol + Fatty acid (R01462, EC 3.1.1.13). Catalysed by lysosomal acid lipase/cholesteryl ester hydrolase: 108322574, 108331390, 108336230, 108341248; TAG lipase / steryl ester hydrolase / phospholipase A2 / LPA acyltransferase: 108323295, 108326398.

## Compounds on the reference map, across all species
Cholesterol; trans,trans-Farnesyl diphosphate; Squalene; (S)-2,3-Epoxysqualene; 7-Dehydrocholesterol; Lathosterol; Calcidiol; Calcitriol; Ergosterol; Lanosterol; beta-Sitosterol; Campesterol; Desmosterol; Cycloartenol; Obtusifoliol; Cycloeucalenol; Cholesterol ester; Presqualene diphosphate; 5alpha-Cholest-8-en-3beta-ol; Fecosterol; 4alpha-Methylzymosterol; 7-Dehydrodesmosterol; 14-Demethyllanosterol; 24,25-Dihydrolanosterol; Zymosterol; 5alpha-Cholesta-7,24-dien-3beta-ol; Ergosta-5,7,22,24(28)-tetraen-3beta-ol; Vitamin D2; Stigmasterol; Vitamin D3; Secalciferol; Brassicasterol; Isofucosterol; 24-Methylidenecycloartanol; 4,4-Dimethyl-5alpha-cholesta-8,14,24-trien-3beta-ol; 4alpha-Methyl-5alpha-ergosta-8,14,24(28)-trien-3beta-ol; 24-Methylenelophenol; 24-Ethylidenelophenol; 4alpha-Methylfecosterol; Episterol; 5-Dehydroepisterol; 24-Methylenecholesterol; Delta7-Avenasterol; 5-Dehydroavenasterol; 4alpha-Methylzymosterol-4-carboxylate; 3-Keto-4-methylzymosterol; 4,4-Dimethyl-5alpha-cholesta-8-en-3beta-ol; Calcitetrol; 24-epi-Campesterol; 4alpha-Carboxy-5alpha-cholesta-8,24-dien-3beta-ol; 3beta-Hydroxy-4beta,14alpha-dimethyl-9beta,19-cyclo-5alpha-ergost-24(24(1))-en-4alpha-carboxylate; 3beta-Hydroxyergosta-7,24(24(1))-dien-4alpha-carboxylate; 4alpha-Carboxy-stigmasta-7,24(24(1))-dien-3beta-ol; Cycloeucalenone; Episterone; Avenastenone; Zymosterone

## Modules complete in this genome
Phytosterol biosynthesis, squalene 2,3-epoxide => campesterol/sitosterol (M00917)

## Related pathways
Terpenoid backbone biosynthesis; Brassinosteroid biosynthesis
